MapMan bin: Protein biosynthesis > ribosome biogenesis > rRNA biosynthesis > ITS2 rRNA removal > pre-rRNA cleavage factor (LAS1)
Species: Citrus clementina
Database: MapMan bin assignment (PLAZA 5.0)
Identifier: 17.1.1.9.1
Parent bin: Protein biosynthesis > ribosome biogenesis > rRNA biosynthesis > ITS2 rRNA removal

Genes assigned to this bin (1):
- LOC18050807 (uncharacterized LOC18050807)
